Organism: Candidatus Pantoea varia. Proteins placed by automatic annotation (unreviewed entries).

Sub-pathway: phosphatidate from CDP-diacylglycerol
Step 1 of 1: CDP-diacylglycerol diphosphatase (EC 3.6.1.26). Genes: SAMN05428971_2468 (A0A1I5CU77), SAMN05428971_4379 (A0A1I5HZ02)
  a CDP-1,2-diacyl-sn-glycerol + H2O = a 1,2-diacyl-sn-glycero-3-phosphate + CMP + 2 H(+) [RHEA:15221]

Pathway: CDP-diacylglycerol degradation (phospholipid metabolism) in Candidatus Pantoea varia.
